coumarin biosynthesis (via 2-coumarate)

Organism: Zea mays M37W
Source: MaizeGDB_E2P2_M37W E2P2 pathway table (computationally predicted pathway/genome database)

Reactions in order:
1. H+ + trans-cinnamate + dioxygen + NADPH => H2O + NADP+ + 2-coumarate (EC 1.14.13.14; TRANS-CINNAMATE-2-MONOOXYGENASE-RXN)
   no enzyme is linked to this step in the database
2. UDP-α-D-glucose + 2-coumarate => H+ + trans-β-D-glucosyl-2-hydroxycinnamate + UDP (EC 2.4.1.114; 2.4.1.114-RXN)
   enzyme: 2-coumarate O-beta-glucosyltransferase, encoded by Zm00032ab059220, Zm00032ab163450, Zm00032ab368790, Zm00032ab417490
3. trans-β-D-glucosyl-2-hydroxycinnamate => cis-β-D-glucosyl-2-hydroxycinnamate (EC 5.2.1; RXN-8035)
   no enzyme is linked to this step in the database
4. cis-β-D-glucosyl-2-hydroxycinnamate + H2O => coumarinate + D-glucopyranose (EC 3.2.1.21; RXN-8036)
   enzyme: beta-glucosidase, encoded by Zm00032ab008990, Zm00032ab039530, Zm00032ab056540, Zm00032ab056550, Zm00032ab056560, Zm00032ab080290, Zm00032ab080320, Zm00032ab082730, Zm00032ab119060, Zm00032ab137810, Zm00032ab137840, Zm00032ab142380, Zm00032ab142390, Zm00032ab148560, Zm00032ab153910, Zm00032ab185920, Zm00032ab232800, Zm00032ab233500, Zm00032ab284530, Zm00032ab297620, Zm00032ab332880, Zm00032ab344520, Zm00032ab349610, Zm00032ab381580, Zm00032ab400320, Zm00032ab417410, Zm00032ab429840, Zm00032ab429870, Zm00032ab430170, Zm00032ab437530, Zm00032ab445980, Zm00032ab445990
5. H+ + coumarinate => coumarin + H2O (RXN-8037; spontaneous)

Genes (36): Zm00032ab059220, Zm00032ab163450, Zm00032ab368790, Zm00032ab417490, Zm00032ab008990, Zm00032ab039530, Zm00032ab056540, Zm00032ab056550, Zm00032ab056560, Zm00032ab080290, Zm00032ab080320, Zm00032ab082730, Zm00032ab119060, Zm00032ab137810, Zm00032ab137840, Zm00032ab142380, Zm00032ab142390, Zm00032ab148560, Zm00032ab153910, Zm00032ab185920, Zm00032ab232800, Zm00032ab233500, Zm00032ab284530, Zm00032ab297620, Zm00032ab332880, Zm00032ab344520, Zm00032ab349610, Zm00032ab381580, Zm00032ab400320, Zm00032ab417410, Zm00032ab429840, Zm00032ab429870, Zm00032ab430170, Zm00032ab437530, Zm00032ab445980, Zm00032ab445990

Identifier: PWY-5176
Pathway class: Coumarins Biosynthesis
Linked pathways: trans-cinnamate -> phenylpropanoid biosynthesis, initial reactions
Evidence in the reference record: experimental
References: PMID 15579073, 16472213, 15579072, 4153528, 13917373, 16661155, 14458750, 13753452, 5921806, 16656000, 5836500, 16662108, 13673026

Summary (from the reference record of this pathway):
ARACYC The presence of this pathway in Arabidopsis has been inferred based on the observation of o- and p-coumarate in Arabidopsis metabolite profilies (Sumner, personal communication). METACYC General background: A widespread group of phenolics in plants termed coumarins constitute lactones of phenylpropanoids with a 2H-benzopyran-2-one nucleus. At least 1000 natural occurring coumarins, among them about 300 simple coumarins have been found in many families of higher plants with an especially high number of structural variations encountered in the Apiaceae. The biosynthesis of the simplest member described in this pathway, i.e. coumarin represents both the specific compound and serves as an eponym of the entire compound class. Coumarin belongs to the most common coumarins in plants. The numerous pharmacological and physiological effects of coumarin and its more complex derivatives such as the furanocoumarins and prenylated coumarins have drawn significant interest of researchers across different scientific areas. Coumarins are known to exhibit anti-inflammatory as well as antioxidant activities and often serve as model compounds for synthetic drugs [PMID 15579073] [PMID 16472213]. Moreover, extensive research into their pharmacological and therapeutic properties for many years has resulted in the acknowledgment of their therapeutic role in the treatment of cancer [PMID 15579072]. About the pathway: In contrast to most of the coumarins, which are biosynthesized through 4-coumaric acid and umbelliferone, the formation of coumarin occurs via 2-coumaric acid [PMID 4153528]. In general phenylalanine and trans-cinnamic acid are considered the precursor for the coumarin biosynthesis but Stoker [PMID 13917373] also reported the formation of coumarin from cis-cinnamic acid. Although free coumarin is found in small amounts in plants their β-glucoside(s) is the predominant accumulating compound. The corresponding glucosyltransferase has been partially purified from and characterized in Melilotus alba [PMID 16661155]. Interestingly, the formed trans-2-coumarate β-D-glucoside was not accepted as substrate for the subsequent β-glucosidase reaction. The enzyme only catalyzed the cis-isomer, i.e. coumarinic acid β-D-glucoside (also referred to as bound coumarin - [PMID 14458750]) forming coumarinate [PMID 13753452]. The way the isomerization occurs is not entirely resolved. While there is strong evidence that the trans-cis isomerization occurs spontaneously by means of UV-light [PMID 5921806] [PMID 16656000] the existence of a light-induced isomerase enzyme system has not been ruled out. Stoker [PMID 5836500] presented evidence for the involvement of an isomerase system in this process and found that plants kept in daylight or in the dark did not significantly differ with regard to the amount of coumarin. The last step of the pathway is the spontaneous lactonization of coumarinate forming coumarin. The typical 'hay' smell of coumarin is only found when plants are wounded. It has been established that the glucosylated coumarins accumulate in the vacuole while the β-glucosidase is located to the extraplasmatic space [PMID 16662108]. Hence, the physical contact of the enzyme and its substrate (coumarin glucosides) only occurs after the breakup of the cell and its organelles. Coumarin itself is not a dead end product but is rather readily further metabolized [PMID 13673026].
